L-histidine biosynthesis in Marininema mesophilum

Class: Amino-acid biosynthesis. Proteins placed by automatic annotation (unreviewed entries).

Sub-pathway: L-histidine from 5-phospho-alpha-D-ribose 1-diphosphate
Step 1 of 9: ATP phosphoribosyltransferase (EC 2.4.2.17). Genes: hisG (SAMN05444487_103201, A0A1H2TP37)
  1-(5-phospho-beta-D-ribosyl)-ATP + diphosphate = 5-phospho-alpha-D-ribose 1-diphosphate + ATP [RHEA:18473]
Step 3 of 9: phosphoribosyl-AMP cyclohydrolase (EC 3.5.4.19); phosphoribosyl-ATP diphosphatase (EC 3.6.1.31). Genes: hisI (SAMN05444487_103207, A0A1H2TPL6)
  1-(5-phospho-beta-D-ribosyl)-5'-AMP + H2O = 1-(5-phospho-beta-D-ribosyl)-5-[(5-phospho-beta-D-ribosylamino)methylideneamino]imidazole-4-carboxamide [RHEA:20049]
  1-(5-phospho-beta-D-ribosyl)-ATP + H2O = 1-(5-phospho-beta-D-ribosyl)-5'-AMP + diphosphate + H(+) [RHEA:22828]
Step 4 of 9: 1-(5-phosphoribosyl)-5-[(5-phosphoribosylamino)methylideneamino]imidazole-4-carboxamide isomerase (EC 5.3.1.16). Genes: hisA (SAMN05444487_103205, A0A1H2TPE8)
  1-(5-phospho-beta-D-ribosyl)-5-[(5-phospho-beta-D-ribosylamino)methylideneamino]imidazole-4-carboxamide = 5-[(5-phospho-1-deoxy-D-ribulos-1-ylimino)methylamino]-1-(5-phospho-beta-D-ribosyl)imidazole-4-carboxamide [RHEA:15469]
Step 5 of 9: imidazole glycerol-phosphate synthase (EC 4.3.2.10). Genes: hisF (SAMN05444487_103206, A0A1H2TPT7)
  5-[(5-phospho-1-deoxy-D-ribulos-1-ylimino)methylamino]-1-(5-phospho-beta-D-ribosyl)imidazole-4-carboxamide + L-glutamine = D-erythro-1-(imidazol-4-yl)glycerol 3-phosphate + 5-amino-1-(5-phospho-beta-D-ribosyl)imidazole-4-carboxamide + L-glutamate + H(+) [RHEA:24793]
Step 5 of 9: imidazole glycerol-phosphate synthase (EC 4.3.2.10); glutaminase (EC 3.5.1.2). Genes: hisH (SAMN05444487_103204, A0A1H2TP54)
  5-[(5-phospho-1-deoxy-D-ribulos-1-ylimino)methylamino]-1-(5-phospho-beta-D-ribosyl)imidazole-4-carboxamide + L-glutamine = D-erythro-1-(imidazol-4-yl)glycerol 3-phosphate + 5-amino-1-(5-phospho-beta-D-ribosyl)imidazole-4-carboxamide + L-glutamate + H(+) [RHEA:24793]
  L-glutamine + H2O = L-glutamate + NH4(+) [RHEA:15889]
Step 6 of 9: imidazoleglycerol-phosphate dehydratase (EC 4.2.1.19). Genes: hisB (SAMN05444487_103203, A0A1H2TP91)
  D-erythro-1-(imidazol-4-yl)glycerol 3-phosphate = 3-(imidazol-4-yl)-2-oxopropyl phosphate + H2O [RHEA:11040]
Step 7 of 9: histidinol-phosphate transaminase (EC 2.6.1.9). Genes: hisC (SAMN05444487_104215, A0A1H2UTC8)
  L-histidinol phosphate + 2-oxoglutarate = 3-(imidazol-4-yl)-2-oxopropyl phosphate + L-glutamate [RHEA:23744]
Step 9 of 9: histidinol dehydrogenase (EC 1.1.1.23). Genes: hisD (SAMN05444487_103202, A0A1H2TPE9)
  L-histidinol + 2 NAD(+) + H2O = L-histidine + 2 NADH + 3 H(+) [RHEA:20641]

Not placed at a step:
Other members. Genes: hisZ (SAMN05444487_103200, A0A1H2TNY7)
